Organism: Trochodendron aralioides
Source: MapMan bin assignment (PLAZA 5.0)

Genes assigned to this bin (2):
- TAR371G0246
- TAR629G3074

MapMan bin: Protein translocation > endoplasmic reticulum > co-translational insertion system > SRP (signal recognition particle) receptor complex > component SR-beta
Identifier: 23.3.1.2.2
Parent bin: Protein translocation > endoplasmic reticulum > co-translational insertion system > SRP (signal recognition particle) receptor complex
